# Nicotinate and nicotinamide metabolism - Corynebacterium lujinxingii
KEGG pathway cluj00760
Organism: Corynebacterium lujinxingii (Prokaryotes > Bacteria > Actinomycetota > Corynebacterium)
Projected from a reference pathway through KEGG orthologs, so not all of it need apply to this organism.
Class: Metabolism > Metabolism of cofactors and vitamins

Reactions
  Nicotinate D-ribonucleotide <=> Deamino-NAD+. ATP + Nicotinate D-ribonucleotide <=> Diphosphate + Deamino-NAD+ (R03005, EC 2.7.7.18). Catalysed by nicotinate-nucleotide adenylyltransferase: IAU68_08905.
  Deamino-NAD+ => NAD+. ATP + Deamino-NAD+ + Ammonia <=> AMP + Diphosphate + NAD+ (R00189, EC 6.3.1.5). Catalysed by NAD+ synthase: nadE (IAU68_09390).
  Succinate semialdehyde => Succinate. Succinate semialdehyde + NAD+ + H2O <=> Succinate + NADH + H+ (R00713, EC 1.2.1.16). Catalysed by succinate-semialdehyde dehydrogenase / glutarate-semialdehyde dehydrogenase: IAU68_01555, IAU68_08360.
  Succinate semialdehyde => Succinate. Succinate semialdehyde + NADP+ + H2O <=> Succinate + NADPH + H+ (R00714, EC 1.2.1.16, 1.2.1.79). Catalysed by succinate-semialdehyde dehydrogenase / glutarate-semialdehyde dehydrogenase: IAU68_01555, IAU68_08360.
  Nicotinate D-ribonucleotide <=> Nicotinate. Nicotinate D-ribonucleotide + Diphosphate + ADP + Orthophosphate <=> Nicotinate + 5-Phospho-alpha-D-ribose 1-diphosphate + ATP + H2O + H+ (R01724, EC 6.3.4.21). Catalysed by nicotinate phosphoribosyltransferase: IAU68_09340.
  Nicotinate D-ribonucleotide => Nicotinate D-ribonucleoside. Nicotinate D-ribonucleotide + H2O <=> Nicotinate D-ribonucleoside + Orthophosphate (R03346, EC 3.1.3.5). Catalysed by 5'-nucleotidase: IAU68_04325, IAU68_06495; 5'-nucleotidase: IAU68_08355.
  Nicotinamide => Nicotinate. Nicotinamide + H2O <=> Nicotinate + Ammonia (R01268, EC 3.5.1.19). Catalysed by nicotinamidase/pyrazinamidase: IAU68_09250.
  Nicotinamide D-ribonucleotide <=> NAD+. ATP + Nicotinamide D-ribonucleotide <=> Diphosphate + NAD+ (R00137, EC 2.7.7.18). Catalysed by nicotinate-nucleotide adenylyltransferase: IAU68_08905.
  NAD+ => NADP+. ATP + NAD+ <=> ADP + NADP+ (R00104, EC 2.7.1.23). Catalysed by NAD+ kinase: IAU68_05645.
  NAD+ => Nicotinamide. NAD+ + Histone N6-acetyl-L-lysine + H2O <=> Nicotinamide + Histone-L-lysine + O-Acetyl-ADP-ribose + H+ (R10633, EC 2.3.1.286). Catalysed by NAD-dependent protein deacetylase/lipoamidase: IAU68_07435.
  NAD+ => Nicotinamide. NAD+ + Protein N6-acetyl-L-lysine + H2O <=> Nicotinamide + Protein lysine + O-Acetyl-ADP-ribose + H+ (R10634, EC 2.3.1.286). Catalysed by NAD-dependent protein deacetylase/lipoamidase: IAU68_07435.
  Nicotinamide D-ribonucleotide => Nicotinate D-ribonucleotide. Nicotinamide D-ribonucleotide + H2O <=> Nicotinate D-ribonucleotide + Ammonia (R02322, EC 3.5.1.42). Catalysed by nicotinamide-nucleotide amidase: IAU68_07255.
  Nicotinamide D-ribonucleotide => Nicotinamide-beta-riboside. Nicotinamide D-ribonucleotide + H2O <=> Nicotinamide-beta-riboside + Orthophosphate (R02323, EC 3.1.3.5). Catalysed by 5'-nucleotidase: IAU68_04325, IAU68_06495; 5'-nucleotidase: IAU68_08355.
